Gluconeogenesis in Vibrio ishigakensis

Class: Carbohydrate biosynthesis. Proteins placed by automatic annotation (unreviewed entries).

Member: pyruvate, water dikinase (EC 2.7.9.2). Genes: JCM19231_3953 (A0A0B8P7V2)
  pyruvate + ATP + H2O = phosphoenolpyruvate + AMP + phosphate + 2 H(+) [RHEA:11364]
Member: glucose-6-phosphate isomerase (EC 5.3.1.9). Genes: pgi (JCM19231_2452, A0A0B8P014)
  alpha-D-glucose 6-phosphate = beta-D-fructose 6-phosphate [RHEA:11816]
Member: triose-phosphate isomerase (EC 5.3.1.1). Genes: tpiA (JCM19231_5436, A0A0B8NXB4), JCM19231_1779 (A0A0B8P253)
  D-glyceraldehyde 3-phosphate = dihydroxyacetone phosphate [RHEA:18585]
Member: phosphoenolpyruvate carboxykinase (ATP) (EC 4.1.1.49). Genes: pckA (JCM19231_3756, A0A0B8NU36)
  oxaloacetate + ATP = phosphoenolpyruvate + ADP + CO2 [RHEA:18617]
